Phagosome - Tripterygium wilfordii (thunder duke vine)
KEGG pathway twl04145
Organism: Tripterygium wilfordii (thunder duke vine) (Eukaryotes > Plants > Eudicots > Bittersweet family)
The steps and any description are KEGG's general ones. This genome's genes are matched to them by orthology.
Class: Cellular Processes > Transport and catabolism

[Interactions and regulation (reference wiring, genes placed by orthology)]
* 119980481 [RAB5A] group (119980481 [RAB5A], 119992619 [RAB5A], 119997551 [RAB5A], 120004847 [RAB5A], 120004999 [RAB5A], 120010416 [RAB5A], 120013727 [RAB5A], 120013792 [RAB5A], 120014463 [RAB5A]) binds 119991112 [PIK3C3]/119999998 [PIK3C3].
* 119990327 [RAB7A] group (119990327 [RAB7A], 120001860 [RAB7A], 120002891 [RAB7A], 120006924 [RAB7A], 120007059 [RAB7A], 120011297 [RAB7A], 120015971 [RAB7A]) binds the complex of 120009145 [TUBA]/120016005 [TUBA] + 119980852 [TUBB] group (119980852 [TUBB], 120006710 [TUBB], 120009059 [TUBB], 120016824 [TUBB]).
* 120009145 [TUBA]/120016005 [TUBA] binds 119980852 [TUBB] group.

[Genes]
* 119991112: phosphatidylinositol 3-kinase, root isoform-like isoform X1 [K00914; EC 2.7.1.137]
* 119999998: phosphatidylinositol 3-kinase, root isoform isoform X1 [K00914; EC 2.7.1.137]
* 119984423: 1-phosphatidylinositol-3-phosphate 5-kinase FAB1B-like [K00921; EC 2.7.1.150]
* 119993827: putative 1-phosphatidylinositol-3-phosphate 5-kinase FAB1D [K00921; EC 2.7.1.150]
* 119997768: 1-phosphatidylinositol-3-phosphate 5-kinase FAB1A [K00921; EC 2.7.1.150]
* 120002042: putative 1-phosphatidylinositol-3-phosphate 5-kinase FAB1C [K00921; EC 2.7.1.150]
* 120006648: 1-phosphatidylinositol-3-phosphate 5-kinase FAB1B-like isoform X1 [K00921; EC 2.7.1.150]
* 120008607: putative 1-phosphatidylinositol-3-phosphate 5-kinase FAB1C isoform X1 [K00921; EC 2.7.1.150]
* 120003950: cathepsin B-like protease 3 isoform X1 [K01363; EC 3.4.22.1]
* 119984272: dynamin-2A [K01528; EC 3.6.5.5]
* 119992176: dynamin-2A-like [K01528; EC 3.6.5.5]
* 120007638: dynamin-2A-like [K01528; EC 3.6.5.5]
* 120010973: dynamin-2A-like [K01528; EC 3.6.5.5]
* 119993765: V-type proton ATPase subunit H-like [K02144]
* 120016022: V-type proton ATPase subunit C [K02148]
* 120016759: V-type H+-transporting ATPase subunit D [K02149]
* 119986985: V-type proton ATPase subunit E2-like [K02150]
* 120016459: V-type proton ATPase subunit E-like [K02150]
* 119997631: V-type proton ATPase 16 kDa proteolipid subunit-like isoform X1 [K02155]
* 119980461: rac-like GTP-binding protein ARAC8 isoform X1 [K04392]
* 119982363: rac-like GTP-binding protein RAC2 [K04392]
* 119988945: rac-like GTP-binding protein RAC13 [K04392]
* 119991910: rac-like GTP-binding protein 5 [K04392]
* 119996966: rac-like GTP-binding protein RHO1 [K04392]
* 119997427: rac-like GTP-binding protein ARAC7 isoform X1 [K04392]
* 120001057: rac-like GTP-binding protein 5 isoform X1 [K04392]
* 120001670: rac-like GTP-binding protein 5 [K04392]
* 120003540: rac-like GTP-binding protein RAC1 [K04392]
* 120003676: rac-like GTP-binding protein RAC2 [K04392]
* 120006401: rac-like GTP-binding protein RAC13 [K04392]
* 120011554: rac-like GTP-binding protein RAC1 [K04392]
* 120011919: rac-like GTP-binding protein ARAC1 [K04392]
* 120015453: rac-like GTP-binding protein RHO1 [K04392]
* 120015870: rac-like GTP-binding protein 3 isoform X1 [K04392]
* 119983567: protein transport protein Sec61 subunit gamma-like [K07342]
* 119995828: uncharacterized protein LOC119995828 isoform X1 [K07342]
* 120004077: protein transport protein Sec61 subunit gamma [K07342]
* 120010421: protein transport protein Sec61 subunit gamma-like [K07342]
* 120016295: uncharacterized protein LOC120016295 isoform X1 [K07342]
* 120009145: tubulin alpha chain-like [K07374]
* 120016005: tubulin alpha-3 chain-like [K07374]
* 119980852: tubulin beta chain-like [K07375]
* 120006710: tubulin beta chain-like [K07375]
* 120009059: tubulin beta chain-like [K07375]
* 120016824: tubulin beta-8 chain-like [K07375]
* 119980481: ras-related protein RABF1-like [K07887]
* 119992619: ras-related protein Rab5-like isoform X1 [K07887]
* 119997551: ras-related protein Rab5-like isoform X1 [K07887]
* 120004847: ras-related protein RABF1 [K07887]
* 120004999: ras-related protein RABF2b-like [K07887]
* 120010416: ras-related protein RHN1-like isoform X1 [K07887, K07889]
* 120013727: ras-related protein RABF2b-like [K07887]
* 120013792: ras-related protein RHN1 [K07887, K07889]
* 120014463: ras-related protein RABF2b [K07887]
* 119990327: ras-related protein Rab7 [K07897; EC 3.6.5.2]
* 120001860: ras-related protein Rab7-like [K07897; EC 3.6.5.2]
* 120002891: ras-related protein Rab7-like [K07897; EC 3.6.5.2]
* 120006924: ras-related protein Rab7-like [K07897; EC 3.6.5.2]
* 120007059: ras-related protein Rab7 [K07897; EC 3.6.5.2]
* 120011297: ras-related protein Rab7-like [K07897; EC 3.6.5.2]
* 120015971: ras-related protein Rab7 [K07897; EC 3.6.5.2]
* 119984560: calnexin homolog [K08054]
* 119985829: calnexin homolog [K08054]
* 119991290: calnexin homolog [K08054]
* 120003782: calnexin homolog [K08054]
* 119981148: calreticulin-3 [K08057]
* 119999923: calreticulin [K08057]
* 120007704: calreticulin-3-like [K08057]
* 120009237: calreticulin-like [K08057]
* 120010080: calreticulin-like [K08057]
* 119993309: serine/threonine-protein kinase VPS15-like [K08333; EC 2.7.11.1]
* 119997128: serine/threonine-protein kinase VPS15-like [K08333; EC 2.7.11.1]
* 119982714: beclin-1-like protein isoform X1 [K08334]
* 120003696: beclin-1-like protein [K08334]
* 119990846: ubiquitin-like protein ATG12 [K08336]
* 120003070: ubiquitin-like protein ATG12 [K08336]
* 119989263: ubiquitin-like modifier-activating enzyme atg7 [K08337]
* 120004934: ubiquitin-like modifier-activating enzyme atg7 [K08337]
* 119993331: autophagy protein 5-like [K08339]
* 120013724: autophagy protein 5-like [K08339]
* 119983374: autophagy-related protein 8f-like [K08341]
* 119986562: autophagy-related protein 8f [K08341]
* 119988688: autophagy-related protein 8C [K08341]
* 119990792: autophagy-related protein 8d isoform X1 [K08341]
* 119999647: autophagy-related protein 8C-like isoform X1 [K08341]
* 120004062: autophagy-related protein 8i-like [K08341]
* 120004616: autophagy-related protein 8f-like [K08341]
* 120006277: autophagy-related protein 8C-like [K08341]
* 120013943: autophagy-related protein 8i-like [K08341]
* 120017250: autophagy-related protein 8f-like [K08341]
* 119981509: cysteine protease ATG4-like isoform X1 [K08342; EC 3.4.22.-]
* 120006226: cysteine protease ATG4-like [K08342; EC 3.4.22.-]
* 119984566: autophagy-related protein 3 [K08343]
* 119986232: LOW QUALITY PROTEIN: autophagy-related protein 3 [K08343]
* 120009870: syntaxin-81-like [K08492]
* 120014611: syntaxin-81-like [K08492]
* 119988389: vesicle-associated membrane protein 727 [K08515]
* 119989324: vesicle-associated membrane protein 722-like [K08515]
* 119990436: vesicle-associated membrane protein 714 [K08515]
* 119991111: vesicle-associated membrane protein 722-like isoform X1 [K08515]
* 119997163: vesicle-associated membrane protein 711-like [K08515]
* 120002221: vesicle-associated membrane protein 714-like [K08515]
* 120004796: vesicle-associated membrane protein 711-like [K08515]
* 120005586: vesicle-associated membrane protein 727-like [K08515]
* 120005628: vesicle-associated membrane protein 711 [K08515]
* 120006320: vesicle-associated membrane protein 722-like [K08515]
* 120007007: vesicle-associated membrane protein 722-like [K08515]
* 120008209: vesicle-associated membrane protein 724 [K08515]
* 120012948: putative vesicle-associated membrane protein 726 isoform X1 [K08515]
* 120014558: vesicle-associated membrane protein 724-like [K08515]
* 120015377: putative vesicle-associated membrane protein 726 [K08515]
* 119981964: 25.3 kDa vesicle transport protein-like [K08517]
* 119982519: 25.3 kDa vesicle transport protein-like [K08517]
* 119983285: 25.3 kDa vesicle transport protein [K08517]
* 120004428: 25.3 kDa vesicle transport protein-like [K08517]
* 119984557: protein transport protein Sec61 subunit beta [K09481]
* 119989225: protein transport protein Sec61 subunit beta-like [K09481]
* 119991853: protein transport protein Sec61 subunit beta-like [K09481]
* 120008796: protein transport protein Sec61 subunit beta-like [K09481]
* 119995722: dynein light chain LC6, flagellar outer arm-like [K10418]
* 119985847: protein transport protein Sec61 subunit alpha-like [K10956]
* 119989450: protein transport protein Sec61 subunit alpha-like [K10956]
* 120005519: preprotein translocase subunit SCY1, chloroplastic [K10956]
* 119985989: autophagy-related protein 16 [K17890]
* 120009693: LOW QUALITY PROTEIN: vacuolar protein sorting-associated protein 9A-like [K20131]
* 120010259: vacuolar protein sorting-associated protein 9A-like isoform X1 [K20131]
* 119992041: vacuolar protein-sorting-associated protein 11 homolog [K20179]
* 120007927: vacuolar protein-sorting-associated protein 11 homolog [K20179]
* 119984774: protein VACUOLELESS1 [K20180]
* 119991638: vacuolar sorting protein 18 [K20181]
* 119990162: vacuolar protein-sorting-associated protein 33 homolog [K20182]
* 119998538: vacuolar sorting protein 39 [K20183]
* 120012259: vacuolar sorting protein 3-like [K20183]
* 119991734: vacuolar protein sorting-associated protein 41 homolog isoform X1 [K20184]
* 120002246: vacuolar protein sorting-associated protein 41 homolog isoform X1 [K20184]
* 120002228: vacuolar fusion protein MON1 homolog [K20195]
* 120016705: vacuolar fusion protein MON1 homolog [K20195]
* 120002958: UV radiation resistance-associated gene protein [K21249]
* 119995371: vacuolar fusion protein CCZ1 homolog B-like isoform X1 [K27045]
